EMBL GEMs Magnetospirillum marisnigri SP 1: Transport, Outer Membrane Porin
Organism: Magnetospirillum marisnigri SP 1
75 reactions and 4 genes.
The model file names no subsystems; reactions are grouped by the subsystem or pathway that their identifiers have in BiGG, VMH, KEGG or MetaCyc, so a group may be only a fragment of its pathway.

1. D Glycerate 2 phosphate transport via diffusion extracellular to periplasm (2PGtex)
   D-Glycerate 2-phosphate [extracellular space] <=> D-Glycerate 2-phosphate [periplasm]
   Genes: WP_068489781.1

2. 3 hydroxyphenylacetic acid transport via diffusion extracellular to periplasm (3hoxpactex)
   3 Hydroxyphenylacetic acid [extracellular space] <=> 3 Hydroxyphenylacetic acid [periplasm]
   Genes: WP_068489781.1

3. 3 Phospho D glycerate transport via diffusion extracellular to periplasm (3PGtex)
   3-Phospho-D-glycerate [extracellular space] <=> 3-Phospho-D-glycerate [periplasm]
   Genes: WP_068489781.1

4. Cisaconitat transport via diffusion extracellular to periplasm (ACONCtex)
   Cis-Aconitate [extracellular space] <=> Cis-Aconitate [periplasm]
   Genes: WP_068489781.1

5. Acetate transport via diffusion (extracellular to periplasm) (ACtex)
   Acetate [extracellular space] <=> Acetate [periplasm]
   Genes: WP_068492247.1 or WP_068495265.1

6. L-arginine transport via diffusion (extracellular to periplasm) (ARGtex)
   L-Arginine [extracellular space] <=> L-Arginine [periplasm]

7. Arsenite transport via diffusion (extracellular to periplasm) (ASO3tex)
   Arsenite [extracellular space] <=> Arsenite [periplasm]

8. Butyrate transport via diffusion (extracellular to periplasm) (BUTtex)
   Butyrate (n-C4:0) [extracellular space] <=> Butyrate (n-C4:0) [periplasm]
   Genes: WP_068492247.1 or WP_068495265.1

9. Calcium (Ca+2) transport via diffusion (extracellular to periplasm) (CA2tex), EC 3.6.3.8
   Calcium [extracellular space] <=> Calcium [periplasm]
   Genes: WP_068492247.1 or WP_068495265.1

10. Cadmium (Cd+2) transport via diffusion (extracellular to periplasm) (CD2tex)
   Cadmium [extracellular space] <=> Cadmium [periplasm]
   Genes: WP_068492247.1 or WP_068495265.1

11. Cellobiose transport transport via diffusion extracellular to periplasm (CLBtex)
   Cellobiose [extracellular space] <=> Cellobiose [periplasm]
   Genes: WP_068489781.1

12. Cellobiose transport via permease (CLBtpp)
   Cellobiose [periplasm] => Cellobiose [cytosol]

13. Chloride (Cl-1) transport via diffusion (extracellular to periplasm) (CLtex)
   Chloride [extracellular space] <=> Chloride [periplasm]
   Genes: WP_068492247.1 or WP_068495265.1

14. CO2 transport via diffusion (extracellular to periplasm) (CO2tex)
   CO2 [extracellular space] <=> CO2 [periplasm]
   Genes: WP_068492247.1 or WP_068495265.1

15. Cobalt (Co+2) transport via diffusion (extracellular to periplasm) (COBALT2tex)
   Co2+ [extracellular space] <=> Co2+ [periplasm]
   Genes: WP_068492247.1 or WP_068495265.1

16. Copper (Cu+2) transport via diffusion (extracellular to periplasm) (CU2tex)
   Cu2+ [extracellular space] <=> Cu2+ [periplasm]
   Genes: WP_068492247.1 or WP_068495265.1

17. L-cysteine transport via diffusion (extracellular to periplasm) (CYStex)
   L-Cysteine [extracellular space] <=> L-Cysteine [periplasm]

18. D-arabinose transport via diffusion (extracellular to periplasm) (DARBtex)
   D Arabinose [extracellular space] <=> D Arabinose [periplasm]
   Genes: WP_068489781.1

19. D-lactate transport via diffusion (extracellular to periplasm) (D_LACtex)
   D-Lactate [extracellular space] <=> D-Lactate [periplasm]

20. Deoxyribose transport via diffusion extracellular to periplasm (DRIBtex)
   Deoxyribose [extracellular space] <=> Deoxyribose [periplasm]
   Genes: WP_068489781.1

21. Ethanol transport via diffusion (extracellular to periplasm) (ETOHtex)
   Ethanol [extracellular space] <=> Ethanol [periplasm]
   Genes: WP_068492247.1 or WP_068495265.1

22. Iron (II) transport via diffusion (extracellular to periplasm) (FE2tex)
   Fe2+ [extracellular space] <=> Fe2+ [periplasm]
   Genes: WP_068492247.1 or WP_068495265.1

23. Iron (III) transport via diffusion (extracellular to periplasm) (FE3tex)
   Fe3+ [extracellular space] <=> Fe3+ [periplasm]
   Genes: WP_068492247.1 or WP_068495265.1

24. Formamide transport via diffusion extracellular to periplasm (FOAMtex)
   Formamide [extracellular space] <=> Formamide [periplasm]
   Genes: WP_068489781.1

25. Formate transport via diffusion (extracellular to periplasm) (FORtex)
   Formate [extracellular space] <=> Formate [periplasm]
   Genes: WP_068492247.1 or WP_068495265.1

26. D-fructose transport via diffusion (extracellular to periplasm) (FRUtex)
   D-Fructose [extracellular space] <=> D-Fructose [periplasm]

27. Fumarate transport via diffusion (extracellular to periplasm) (FUMtex)
   Fumarate [extracellular space] <=> Fumarate [periplasm]

28. Beta D-galactose transport via diffusion (extracellular to periplasm) (GALBDtex)
   Beta D-Galactose [extracellular space] <=> Beta D-Galactose [periplasm]

29. Glucose transport via diffusion (extracellular to periplasm) (GLCtex)
   D-Glucose [extracellular space] <=> D-Glucose [periplasm]

30. D-glucuronat transport via diffusion (extracellular to periplasm) (GLCURtex)
   D-Glucuronate [extracellular space] <=> D-Glucuronate [periplasm]
   Genes: WP_068492247.1 or WP_068495265.1

31. Glycerol-3-phosphate transport via diffusion (extracellular to periplasm) (GLYC3Ptex)
   Glycerol 3-phosphate [extracellular space] <=> Glycerol 3-phosphate [periplasm]

32. Glycerol transport via diffusion (extracellular to periplasm) (GLYCtex)
   Glycerol [extracellular space] <=> Glycerol [periplasm]
   Genes: WP_068492247.1 or WP_068495265.1

33. H2O transport via diffusion (extracellular to periplasm) (H2Otex)
   H2O [extracellular space] <=> H2O [periplasm]
   Genes: WP_068492247.1 or WP_068492567.1 or WP_068495265.1 (can also be spontaneous)

34. Hydrogen transport via diffusion (extracellular to periplasm) (H2tex)
   H2 [extracellular space] <=> H2 [periplasm]
   Genes: WP_068492247.1 or WP_068495265.1

35. L-histidine transport via diffusion (extracellular to periplasm) (HIStex)
   L-Histidine [extracellular space] <=> L-Histidine [periplasm]

36. Proton transport via diffusion (extracellular to periplasm) (Htex)
   H+ [extracellular space] <=> H+ [periplasm]
   Genes: WP_068492247.1 or WP_068495265.1

37. Hexanoate transport via diffusion (extracellular to periplasm) (HXAtex)
   Hexanoate (n-C6:0) [extracellular space] <=> Hexanoate (n-C6:0) [periplasm]

38. Hypoxanthine transport via diffusion (extracellular to periplasm) (HYXNtex)
   Hypoxanthine [extracellular space] <=> Hypoxanthine [periplasm]
   Genes: WP_068492247.1 or WP_068495265.1

39. Citrate transport via diffusion extracellular to periplasm (ICITtex)
   Isocitrate [extracellular space] <=> Isocitrate [periplasm]
   Genes: WP_068489781.1

40. L-isoleucine transport via diffusion (extracellular to periplasm) (ILEtex)
   L-Isoleucine [extracellular space] <=> L-Isoleucine [periplasm]
   Genes: WP_068492247.1 or WP_068495265.1

41. Indole transport via diffusion (extracellular to periplasm) (INDOLEtex)
   Indole [extracellular space] <=> Indole [periplasm]

42. Potassium transport via diffusion (extracellular to periplasm) (Ktex)
   Potassium [extracellular space] <=> Potassium [periplasm]
   Genes: WP_068492247.1 or WP_068495265.1

43. L-leucine transport via diffusion (extracellular to periplasm) (LEUtex)
   L-Leucine [extracellular space] <=> L-Leucine [periplasm]
   Genes: WP_068492247.1 or WP_068495265.1

44. L-lactate transport via diffusion (extracellular to periplasm) (L_LACtex)
   L-Lactate [extracellular space] <=> L-Lactate [periplasm]

45. L-lysine transport via diffusion (extracellular to periplasm) (LYStex)
   L-Lysine [extracellular space] <=> L-Lysine [periplasm]
   Genes: WP_068492247.1 or WP_068495265.1

46. Methanol transport via diffusion (extracellular to periplasm) (MEOHtex)
   Methanol [extracellular space] <=> Methanol [periplasm]
   Genes: WP_068492247.1 or WP_068495265.1

47. Magnesium (Mg+2) transport via diffusion (extracellular to periplasm) (MG2tex)
   Magnesium [extracellular space] <=> Magnesium [periplasm]
   Genes: WP_068492247.1 or WP_068495265.1

48. Manganese (Mn+2) transport via diffusion (extracellular to periplasm) (MNtex)
   Mn2+ [extracellular space] <=> Mn2+ [periplasm]
   Genes: WP_068492247.1 or WP_068495265.1

49. Molybdate transport via diffusion (extracellular to periplasm) (MOBDtex)
   Molybdate [extracellular space] <=> Molybdate [periplasm]
   Genes: WP_068492247.1 or WP_068495265.1

50. Methanesulfonate transport via diffusion (extracellular to periplasm) (MSO3tex)
   Methanesulfonate [extracellular space] <=> Methanesulfonate [periplasm]
   Genes: WP_068492247.1 or WP_068495265.1

51. Sodium transport via diffusion (extracellular to periplasm) (NAtex)
   Sodium [extracellular space] <=> Sodium [periplasm]
   Genes: WP_068492247.1 or WP_068495265.1

52. Ammonia transport via diffusion (extracellular to periplasm) (NH4tex)
   Ammonium [extracellular space] <=> Ammonium [periplasm]
   Genes: WP_068492247.1 or WP_068495265.1 (can also be spontaneous)

53. Nickel transport via diffusion (extracellular to periplasm) (NI2tex)
   Nickel [extracellular space] <=> Nickel [periplasm]
   Genes: WP_068492247.1 or WP_068495265.1

54. Nitrite transport via diffusion (extracellular to periplasm) (NO2tex)
   Nitrite [extracellular space] <=> Nitrite [periplasm]
   Genes: WP_068492247.1 or WP_068495265.1

55. Nitrate transport via diffusion (extracellular to periplasm) (NO3tex)
   Nitrate [extracellular space] <=> Nitrate [periplasm]
   Genes: WP_068492247.1 or WP_068495265.1

56. Oxaloacetate transport via diffusion extracellular to periplasm (OAAtex), EC 5.3.2.2
   Oxaloacetate [extracellular space] <=> Oxaloacetate [periplasm]
   Genes: WP_068489781.1

57. Orotate transport via diffusion (extracellular to periplasm) (OROTtex)
   Orotate [extracellular space] <=> Orotate [periplasm]

58. Phosphate transport via diffusion (extracellular to periplasm) (PItex)
   Phosphate [extracellular space] <=> Phosphate [periplasm]
   Genes: WP_068492247.1 or WP_068495265.1

59. Propionate transport via diffusion (PPAtex)
   Propionate (n-C3:0) [extracellular space] <=> Propionate (n-C3:0) [periplasm]
   Genes: WP_068492247.1 or WP_068495265.1

60. 3-phenylpropionate transport via diffusion (extracellular to periplasm) (PPPNtex)
   Phenylpropanoate [extracellular space] <=> Phenylpropanoate [periplasm]

61. L-proline transport via diffusion (extracellular to periplasm) (PROtex)
   L-Proline [extracellular space] <=> L-Proline [periplasm]

62. Pyruvate transport via diffusion (extracellular to periplasm) (PYRtex)
   Pyruvate [extracellular space] <=> Pyruvate [periplasm]
   Genes: WP_068492247.1 or WP_068495265.1

63. Raffinose transport transport via diffusion extracellular to periplasm (RAFFtex)
   Raffinose [extracellular space] <=> Raffinose [periplasm]
   Genes: WP_068489781.1

64. Sulfite transport via diffusion (extracellular to periplasm) (SO3tex)
   Sulfite [extracellular space] <=> Sulfite [periplasm]
   Genes: WP_068492247.1 or WP_068495265.1

65. Sulfate transport via diffusion (extracellular to periplasm) (SO4tex)
   Sulfate [extracellular space] <=> Sulfate [periplasm]
   Genes: WP_068492247.1 or WP_068495265.1

66. Spermidine transport via diffusion (extracellular to periplasm) (SPMDtex)
   Spermidine [extracellular space] <=> Spermidine [periplasm]

67. Succinate transport via diffusion (extracellular to periplasm) (SUCCtex)
   Succinate [extracellular space] <=> Succinate [periplasm]

68. Sulfoaceate transport via diffusion (extracellular to periplasm) (SULFACtex)
   Sulfoacetate [extracellular space] <=> Sulfoacetate [periplasm]
   Genes: WP_068492247.1 or WP_068495265.1

69. D-tartrate transport via diffusion (extracellular to periplasm) (TARTRDtex)
   D-tartrate [extracellular space] <=> D-tartrate [periplasm]

70. Taurine transport via diffusion (extracellular to periplasm) (TAURtex)
   Taurine [extracellular space] <=> Taurine [periplasm]
   Genes: WP_068492247.1 or WP_068495265.1

71. Tetrathionate transport via diffusion extracellular to periplasm (TETtex)
   Tetrathionate [extracellular space] <=> Tetrathionate [periplasm]
   Genes: WP_068489781.1

72. L-threonine transport via diffusion (extracellular to periplasm) (THRtex)
   L-Threonine [extracellular space] <=> L-Threonine [periplasm]

73. Thiosulfate transport via diffusion (extracellular to periplasm) (TSULtex)
   Thiosulfate [extracellular space] <=> Thiosulfate [periplasm]
   Genes: WP_068492247.1 or WP_068495265.1

74. L-valine transport via diffusion (extracellular to periplasm) (VALtex)
   L-Valine [extracellular space] <=> L-Valine [periplasm]
   Genes: WP_068492247.1 or WP_068495265.1

75. Zinc (Zn+2) transport via diffusion (extracellular to periplasm) (Zn2tex)
   Zinc [extracellular space] <=> Zinc [periplasm]
   Genes: WP_068492247.1 or WP_068495265.1

Genes: WP_068489781.1, WP_068492247.1, WP_068495265.1, WP_068492567.1